Organism: Nonlabens dokdonensis DSW-6, genome GCF_000332115.1 (Bacteroidota); 5 of 5 orthologous groups of one pathway present.

- GcvP1, Glycine cleavage system protein P (pyridoxal-binding), N-terminal domain (COG0403; EC 1.4.4.2): DDD_RS11755 (WP_015363096.1, 945 aa)
- GcvP2, Glycine cleavage system protein P (pyridoxal-binding), C-terminal domain (COG1003; EC 1.4.4.2): DDD_RS11755 (WP_015363096.1, 945 aa)
- GcvT, Glycine cleavage system protein T (aminomethyltransferase) (COG0404; EC 2.1.2.10): DDD_RS16395 (WP_015364080.1, 360 aa)
- GcvH, Glycine cleavage system protein H (lipoate-binding) (COG0509): DDD_RS05075 (WP_015361698.1, 125 aa)
- Lpd, Dihydrolipoyl dehydrogenase (COG1249; EC 1.8.1.4): DDD_RS03200 (WP_015361302.1, 448 aa), DDD_RS04300 (WP_015361539.1, 445 aa), DDD_RS10300 (WP_015362781.1, 463 aa), DDD_RS16905 (WP_015364187.1, 466 aa)

Pathway or system: Glycine cleavage.
